MapMan bin: Phytohormone action > ethylene > perception and signal transduction > signal transducer EIN2 kinase (CTR1)
Species: Ceratophyllum demersum
Database: MapMan bin assignment (PLAZA 5.0)
Identifier: 11.5.2.5
Parent bin: Phytohormone action > ethylene > perception and signal transduction

Genes assigned to this bin (1):
- CDE06G2026
